Amino sugar and nucleotide sugar metabolism - Flagellatimonas centrodinii
KEGG pathway fce00520
Organism: Flagellatimonas centrodinii (Prokaryotes > Bacteria > other Gammaproteobacteria > Flagellatimonas)
Derived from the reference map by orthology, which does not show that the pathway is active here.
Class: Metabolism > Glycan biosynthesis and metabolism

UDP-MurNAc biosynthesis, Fru-6P => UDP-MurNAc (module M00995, complete in this genome):
(1) D-Fructose 6-phosphate => D-Glucosamine 6-phosphate. L-Glutamine + D-Fructose 6-phosphate <=> L-Glutamate + D-Glucosamine 6-phosphate (R00768, EC 2.6.1.16). Catalysed by glutamine---fructose-6-phosphate transaminase (isomerizing): glmS (JN531_002965).
(2) D-Glucosamine 6-phosphate <=> alpha-D-Glucosamine 1-phosphate. alpha-D-Glucosamine 1-phosphate <=> D-Glucosamine 6-phosphate (R02060, EC 5.4.2.10). Catalysed by phosphoglucosamine mutase: glmM (JN531_012020).
(3) alpha-D-Glucosamine 1-phosphate => N-Acetyl-alpha-D-glucosamine 1-phosphate. Acetyl-CoA + alpha-D-Glucosamine 1-phosphate <=> CoA + N-Acetyl-alpha-D-glucosamine 1-phosphate (R05332, EC 2.3.1.157). Catalysed by bifunctional UDP-N-acetylglucosamine pyrophosphorylase / glucosamine-1-phosphate N-acetyltransferase: glmU (JN531_002975).
(4) N-Acetyl-alpha-D-glucosamine 1-phosphate => UDP-N-acetyl-alpha-D-glucosamine. UTP + N-Acetyl-alpha-D-glucosamine 1-phosphate <=> Diphosphate + UDP-N-acetyl-alpha-D-glucosamine (R00416, EC 2.7.7.23). Catalysed by bifunctional UDP-N-acetylglucosamine pyrophosphorylase / glucosamine-1-phosphate N-acetyltransferase: glmU.
(5) UDP-N-acetyl-alpha-D-glucosamine => UDP-N-acetyl-3-(1-carboxyvinyl)-D-glucosamine. Phosphoenolpyruvate + UDP-N-acetyl-alpha-D-glucosamine <=> UDP-N-acetyl-3-(1-carboxyvinyl)-D-glucosamine + Orthophosphate (R00660, EC 2.5.1.7). Catalysed by UDP-N-acetylglucosamine 1-carboxyvinyltransferase: murA (JN531_003150).
(6) UDP-N-acetyl-3-(1-carboxyvinyl)-D-glucosamine => UDP-N-acetylmuramate. UDP-N-acetylmuramate + NAD+ <=> UDP-N-acetyl-3-(1-carboxyvinyl)-D-glucosamine + NADH + H+ (R03191, EC 1.3.1.98). Catalysed by UDP-N-acetylmuramate dehydrogenase: murB (JN531_002165). Alternatively: UDP-N-acetylmuramate + NADP+ <=> UDP-N-acetyl-3-(1-carboxyvinyl)-D-glucosamine + NADPH + H+ (R03192, EC 1.3.1.98). Catalysed by UDP-N-acetylmuramate dehydrogenase: murB.

UDP-MurNAc biosynthesis, anhMurNAc => UDP-MurNAc (module M00996, complete in this genome):
(1) 1,6-Anhydro-N-acetyl-beta-muramate => N-Acetylmuramic acid 6-phosphate. ATP + 1,6-Anhydro-N-acetyl-beta-muramate + H2O <=> ADP + N-Acetylmuramic acid 6-phosphate (R12755, EC 2.7.1.170). Catalysed by anhydro-N-acetylmuramic acid kinase: JN531_007695.
(2) N-Acetylmuramic acid 6-phosphate => N-Acetylmuramate. N-Acetylmuramic acid 6-phosphate + H2O <=> N-Acetylmuramate + Orthophosphate (R11785, EC 3.1.3.105). Catalysed by N-acetyl-D-muramate 6-phosphate phosphatase: JN531_015330.
(3) N-Acetylmuramate => N-Acetylmuramic acid alpha-1-phosphate. N-Acetylmuramate + ATP <=> N-Acetylmuramic acid alpha-1-phosphate + ADP (R11024, EC 2.7.1.221). Catalysed by N-acetylmuramate 1-kinase: JN531_009560.
(4) N-Acetylmuramic acid alpha-1-phosphate => UDP-N-acetylmuramate. N-Acetylmuramic acid alpha-1-phosphate + UTP <=> UDP-N-acetylmuramate + Diphosphate (R11025, EC 2.7.7.99). Catalysed by N-acetyl-alpha-D-muramate 1-phosphate uridylyltransferase: JN531_009565.

UDP-GlcA/GalA biosynthesis, UDP-Glc => UDP-GlcA => UDP-GalA (module M00999, complete in this genome):
(1) UDP-glucose => UDP-glucuronate. UDP-glucose + H2O + 2 NAD+ <=> UDP-glucuronate + 2 NADH + 2 H+ (R00286, EC 1.1.1.22). Catalysed by UDPglucose 6-dehydrogenase: JN531_001700.
(2) UDP-glucuronate <=> UDP-D-galacturonate (R01385, EC 5.1.3.6). Catalysed by UDP-glucuronate 4-epimerase: JN531_000090.

UDP-Glc biosynthesis, Glc => UDP-Glc (module M00549, partly present):
(1) alpha-D-Glucose => alpha-D-Glucose 6-phosphate. Reaction R01786 or R02189. No gene is listed for this step.
(2) alpha-D-Glucose 6-phosphate <=> D-Glucose 1-phosphate. D-Glucose 1-phosphate <=> alpha-D-Glucose 6-phosphate (R00959, EC 5.4.2.2). Catalysed by phosphoglucomutase: JN531_011935.
(3) D-Glucose 1-phosphate <=> UDP-glucose. UTP + D-Glucose 1-phosphate <=> Diphosphate + UDP-glucose (R00289, EC 2.7.7.9). Catalysed by UTP--glucose-1-phosphate uridylyltransferase: galU (JN531_015475).

Further reactions:
UDP-glucose <=> UDP-alpha-D-galactose (R00291, EC 5.1.3.2). Catalysed by UDP-glucose 4-epimerase: JN531_008615.
N-Acetyl-D-glucosamine => N-Acetyl-alpha-D-glucosamine 1-phosphate. N-Acetyl-D-glucosamine + ATP <=> N-Acetyl-alpha-D-glucosamine 1-phosphate + ADP (R08968, EC 2.7.1.162, 2.7.1.-). Catalysed by N-acetylmuramate 1-kinase: JN531_009560.
Chitobiose => N-Acetyl-D-glucosamine. Chitobiose + H2O <=> 2 N-Acetyl-D-glucosamine (R00022, EC 3.2.1.52). Catalysed by beta-N-acetylhexosaminidase: nagZ (JN531_015860).
alpha-D-Glucose 6-phosphate <=> beta-D-Fructose 6-phosphate (R02740, EC 5.3.1.9). Catalysed by glucose-6-phosphate isomerase: pgi (JN531_011525).
alpha-D-Glucose 6-phosphate <=> D-Fructose 6-phosphate (R13199, EC 5.3.1.9). Catalysed by glucose-6-phosphate isomerase: pgi.
D-Mannose => D-Mannose 6-phosphate. Protein N(pi)-phospho-L-histidine + D-Mannose <=> Protein histidine + D-Mannose 6-phosphate (R02630, EC 2.7.1.191). Catalysed by mannose PTS system EIIA component: JN531_009225.
D-Fructose => D-Fructose 6-phosphate. ATP + D-Fructose <=> ADP + D-Fructose 6-phosphate (R00760, EC 2.7.1.4). Catalysed by fructokinase: JN531_002660.

Other genes on the map:
JN531_000085: nucleotide sugar dehydrogenase [K02474; EC 1.1.1.136, 1.1.1.-]
JN531_005270: FAD-binding oxidoreductase [K00523; EC 1.17.1.1]

Modules complete in this genome:
UDP-GlcNAc biosynthesis, prokaryotes, Fru-6P => UDP-GlcNAc (M00909)
UDP-MurNAc biosynthesis, Fru-6P => UDP-MurNAc (M00995)
UDP-GlcA/GalA biosynthesis, UDP-Glc => UDP-GlcA => UDP-GalA (M00999)
UDP-MurNAc biosynthesis, anhMurNAc => UDP-MurNAc (M00996)
